# Protein homeostasis > autophagy > phagophore expansion > membrane shuttling > ATG9-2-18 membrane-recruiting complex > component ATG9

Organism: Lotus japonicus
Source: MapMan bin assignment (MapMan store resource 543)

Genes assigned to this bin (2):
- lotjagi1g1v0710400
- lotjagi5g1v0179800

Identifier: 19.3.3.5.1.1
Parent bin: Protein homeostasis > autophagy > phagophore expansion > membrane shuttling > ATG9-2-18 membrane-recruiting complex
